EMBL GEMs Amorphus coralli DSM 19760: Central Metabolism
Organism: Amorphus coralli DSM 19760
4 reactions and 5 genes.
The model file names no subsystems; reactions are grouped by the subsystem or pathway that their identifiers have in BiGG, VMH, KEGG or MetaCyc, so a group may be only a fragment of its pathway.

1. Glycerol-3-phosphate dehydrogenase (FAD), EC 1.1.99.5
   FAD + Glycerol 3-phosphate → Dihydroxyacetone phosphate + FADH2  (cytosol)
   Genes: WP_018698475.1

2. Gamma-hydroxybutyrate dehydrogenase (NADPH), EC 1.1.1.-, 1.1.1.
   H+ + NADPH + Succinic semialdehyde ⇌ Gamma-hydroxybutyrate + NADP+  (cytosol)
   Genes: WP_026319006.1

3. Inositol 2-dehydrogenase, EC 1.1.1.18
   Myo-Inositol + NAD+ → H+ + NADH + 2-Inosose  (cytosol)
   Genes: WP_018698262.1 or WP_040401175.1

4. Pyruvate,phosphate dikinase., EC 2.7.9.1
   ATP + Phosphate + Pyruvate → AMP + H+ + Phosphoenolpyruvate + Diphosphate  (cytosol)
   Genes: WP_018698020.1